Organism: Aegilops tauschii
Source: MapMan bin assignment (PLAZA 5.0)

Component Clp1 (1):
AET6Gv20459900

Component Pcf11 (2):
AET0Gv20155600, AET4Gv20016900

MapMan bin: RNA processing > RNA 3'-end processing > mRNA polyadenylation > Cleavage Factor II (CF-IIm) complex
Identifier: 16.3.1.5
Parent bin: RNA processing > RNA 3'-end processing > mRNA polyadenylation
Child terms with annotated genes: RNA processing > RNA 3'-end processing > mRNA polyadenylation > Cleavage Factor II (CF-IIm) complex > component Clp1 (1); RNA processing > RNA 3'-end processing > mRNA polyadenylation > Cleavage Factor II (CF-IIm) complex > component Pcf11 (2)
